Fatty acid beta-oxidation in Emergomyces africanus

Class: Lipid metabolism. Proteins placed by automatic annotation (unreviewed entries).

Other members. Genes: ACJ72_00335 (A0A1B7P8E4), ACJ72_00143 (A0A1B7P8U6)
